EMBL GEMs Nocardiopsis listeri NBRC 13360: Methionine Metabolism
Organism: Nocardiopsis listeri NBRC 13360
15 reactions and 16 genes.
The model file names no subsystems; reactions are grouped by the subsystem or pathway that their identifiers have in BiGG, VMH, KEGG or MetaCyc, so a group may be only a fragment of its pathway.

1. Homoserine O trans acetylase, EC 2.3.1.31
   Acetyl-CoA + L-Homoserine <=> CoA + O Acetyl L homoserine  (cytosol)
   Genes: WP_067606163.1

2. O acetylhomoserine  thiol  lyase, EC 2.5.1.49
   Hydrogen sulfide + O Acetyl L homoserine => Acetate + H+ + L-Homocysteine  (cytosol)

3. Adenosylhomocysteinase, EC 3.3.1.1
   S-Adenosyl-L-homocysteine + H2O <=> Adenosine + L-Homocysteine  (cytosol)
   Genes: WP_067607319.1 or WP_067607321.1

4. Cystathionine beta synthase, EC 4.2.1.22
   L-Homocysteine + L-Serine => L-Cystathionine + H2O  (cytosol)
   Genes: WP_067606892.1

5. Cystathionine b-lyase, EC 4.4.1.8
   L-Cystathionine + H2O => L-Homocysteine + Ammonium + Pyruvate  (cytosol)
   Genes: WP_067606165.1

6. Homocysteine S-methyltransferase, EC 2.1.1.10
   S-Adenosyl-L-methionine + L-Homocysteine => S-Adenosyl-L-homocysteine + H+ + L-Methionine  (cytosol)
   Genes: WP_067600243.1 or WP_067604419.1

7. S-adenosylhomocysteine nucleosidase, EC 3.2.2.9
   S-Adenosyl-L-homocysteine + H2O => Adenine + S-Ribosyl-L-homocysteine  (cytosol)
   Genes: WP_067604845.1

8. Cytosine 5 methyltransferase, EC 2.1.1.37
   S-Adenosyl-L-methionine + Cytosine <=> S-Adenosyl-L-homocysteine + H+ + 5-Methylcytosine  (cytosol)

9. Methionine adenosyltransferase, EC 2.5.1.6
   ATP + H2O + L-Methionine => S-Adenosyl-L-methionine + Phosphate + Diphosphate  (cytosol)
   Genes: WP_067606382.1

10. Methionine g lyase, EC 4.4.1.11
   H2O + L-Methionine => 2-Oxobutanoate + Ammonium + Methanethiol  (cytosol)
   Genes: WP_067602622.1

11. Methionine oxidation (spontaneous)
   Hydrogen peroxide + L-Methionine => H2O + L-Methionine Sulfoxide  (cytosol)
   Genes: none (spontaneous)

12. L-methionine-S-oxide reductase, EC 1.8.4.14
   L-Methionine Sulfoxide + Reduced thioredoxin => H2O + L-Methionine + Oxidized thioredoxin  (cytosol)
   Genes: (WP_067597844.1 and WP_067598258.1) or (WP_067597844.1 and WP_067602168.1) or (WP_067597844.1 and WP_084392704.1)

13. Methionine oxidation 2 (spontaneous)
   Hydrogen peroxide + L-Methionine => H2O + L-methionine-R-sulfoxide  (cytosol)
   Genes: none (spontaneous)

14. L-methionine-R-sulfoxide reductase, EC 1.8.4.14
   L-methionine-R-sulfoxide + Reduced thioredoxin => H2O + L-Methionine + Oxidized thioredoxin  (cytosol)
   Genes: WP_067599785.1

15. Methionine synthase, EC 2.1.1.13
   5-Methyltetrahydrofolate + L-Homocysteine => H+ + L-Methionine + 5,6,7,8-Tetrahydrofolate  (cytosol)
   Genes: WP_084392830.1